Selenocysteinyl-tRNA(Sec) biosynthesis in Halorientalis pallida

Class: Aminoacyl-tRNA biosynthesis. Proteins placed by automatic annotation (unreviewed entries).

Sub-pathway: L-seryl-tRNA(Sec) from L-serine and tRNA(Sec)
Step 1 of 1: serine--tRNA ligase (EC 6.1.1.11). Genes: serS (EAF64_16360, A0A498KX58)
  tRNA(Ser) + L-serine + ATP = L-seryl-tRNA(Ser) + AMP + diphosphate + H(+) [RHEA:12292]
  tRNA(Sec) + L-serine + ATP = L-seryl-tRNA(Sec) + AMP + diphosphate + H(+) [RHEA:42580]
